MapMan bin: Protein modification > glycosylation > N-linked glycosylation > complex N-glycan maturation > N-acetylglucosaminyltransferase (GnT-II)
Species: Vaccinium macrocarpon
Database: MapMan bin assignment (PLAZA 5.0)
Identifier: 18.1.1.6.6
Parent bin: Protein modification > glycosylation > N-linked glycosylation > complex N-glycan maturation

Genes assigned to this bin (1):
- vmacro12084
